7-cyano-7-deazaguanine biosynthesis in Sinorhizobium mexicanum

Class: Purine metabolism. Proteins placed by automatic annotation (unreviewed entries).

Member: 6-carboxytetrahydropterin synthase (EC 4.1.2.50). Genes: queD (FKV68_29790, A0A859QTQ0)
  7,8-dihydroneopterin 3'-triphosphate + H2O = 6-carboxy-5,6,7,8-tetrahydropterin + triphosphate + acetaldehyde + 2 H(+) [RHEA:27966]
Member: 7-carboxy-7-deazaguanine synthase (EC 4.3.99.3). Genes: queE (FKV68_29785, A0A859QYN6)
  6-carboxy-5,6,7,8-tetrahydropterin + H(+) = 7-carboxy-7-carbaguanine + NH4(+) [RHEA:27974]
Member: 7-cyano-7-deazaguanine synthase (EC 6.3.4.20). Genes: queC (FKV68_29795, A0A859R7T4)
  7-carboxy-7-carbaguanine + NH4(+) + 2 ATP = 7-cyano-7-carbaguanine + 2 AMP + 2 diphosphate + 2 H(+) [RHEA:27982]
